One subsystem of EMBL GEMs Gayadomonas joobiniege G7, a genome-scale metabolic model of Gayadomonas joobiniege G7: 7 reactions and 5 genes.
The model file names no subsystems; reactions are grouped by the subsystem or pathway that their identifiers have in BiGG, VMH, KEGG or MetaCyc, so a group may be only a fragment of its pathway.

- H+ + Nicotinamide adenine dinucleotide phosphate - reduced + O2 + Palmitoyl-CoA (n-C16:0CoA) → 2 H2O + Hexadecenoyl-CoA (n-C16:1CoA) + Nicotinamide adenine dinucleotide phosphate in the cytosol. Palmitoyl CoA desaturase  n C160CoA   n C161CoA (EC 1.14.19.1), encoded by WP_017444330.1.
- H+ + Nicotinamide adenine dinucleotide phosphate - reduced + O2 + Stearoyl-CoA (n-C18:0CoA) → 2 H2O + Nicotinamide adenine dinucleotide phosphate + Octadecenoyl-CoA (n-C18:1CoA) in the cytosol. Stearoyl CoA desaturase  n C180CoA   n C181CoA (EC 1.14.19.1), encoded by WP_017444330.1.
- ATP + 7 Coenzyme A + 6 Flavin adenine dinucleotide oxidized + 6 H2O + 6 Nicotinamide adenine dinucleotide + Tetradecanoate (n-C14:0) → 7 Acetyl-CoA + AMP + 6 Flavin adenine dinucleotide reduced + 6 H+ + 6 Nicotinamide adenine dinucleotide - reduced + Diphosphate in the cytosol. Fatty acid oxidation (tetradecanoate), encoded by WP_017444566.1 and WP_017444567.1 and WP_017445460.1 and WP_017445482.1.
- ATP + 9 Coenzyme A + 8 Flavin adenine dinucleotide oxidized + 8 H2O + 8 Nicotinamide adenine dinucleotide + Octadecanoate (n-C18:0) → 9 Acetyl-CoA + AMP + 8 Flavin adenine dinucleotide reduced + 8 H+ + 8 Nicotinamide adenine dinucleotide - reduced + Diphosphate in the cytosol. Fatty acid oxidation (octadecanoate), encoded by WP_017444566.1 and WP_017444567.1 and WP_017445460.1 and WP_017445482.1.
- 3 H+ + Malonyl-CoA + 2 Nicotinamide adenine dinucleotide phosphate - reduced + Tetradecanoate (n-C14:0) → CO2 + Coenzyme A + H2O + Hexadecanoate (n-C16:0) + 2 Nicotinamide adenine dinucleotide phosphate in the cytosol. Fatty acid synthase  n C160 (EC 2.3.1.85), no gene assigned.
- ATP + 8 Coenzyme A + 7 Flavin adenine dinucleotide oxidized + 7 H2O + Hexadecanoate (n-C16:0) + 7 Nicotinamide adenine dinucleotide → 8 Acetyl-CoA + AMP + 7 Flavin adenine dinucleotide reduced + 7 H+ + 7 Nicotinamide adenine dinucleotide - reduced + Diphosphate in the cytosol. Fatty acid oxidation (n-C16:0), encoded by WP_017444566.1 and WP_017444567.1 and WP_017445460.1 and WP_017445482.1.
- H2O + Phosphatidyl 1D myo inositol → 1,2-Diacyl-sn-glycerol (dihexadecanoyl, n-C16:0) + H+ + 1D-myo-Inositol 1-phosphate in the cytosol. PLCD, no gene assigned.

Genes: WP_017444330.1, WP_017444566.1, WP_017444567.1, WP_017445460.1, WP_017445482.1

Subsystem: Fatty Acid Metabolism